Metabolism and regulation (part 1 of 2)

Organism: Triticum aestivum
Source: Plant Reactome R-TAE-2744345; GO: metabolic process (GO:0008152)

Inferred computationally, by protein orthology, from the curated rice pathway; names of forms and residue numbers follow that pathway's proteins.

Sub-pathways:
- Generation of precursor metabolites and energy
- Amino acid metabolism
- Amine and polyamine biosynthesis
- Carbohydrate metabolism
- Cofactor biosyntheses
- Detoxification
- Hormone signaling, transport, and metabolism
- Secondary metabolism
- Fatty acid and lipid metabolism
- Inorganic nutrients metabolism
- Nucleotide metabolism
- Photorespiration

Members (sub-pathways included) (3208): AFP-B1, AGP-L, CYN, DMAS1-A, FBP, LOC100037524, LOC100037526, LOC100037528, LOC100037565, LOC100037610, LOC100037637, LOC100037659, LOC100049023, LOC100049025, LOC100049032, LOC100049033, LOC100049049, LOC100125708, LOC100125727, LOC100125743, LOC100127062, LOC100127075, LOC100127076, LOC100136993, LOC100136994, LOC100137008, LOC100146080, LOC100192132, LOC100192142, LOC100192147, LOC100192158, LOC100192166, LOC100192175, LOC100192196, LOC100192198, LOC100240700, LOC100270656, LOC100270658, LOC100270668, LOC100286847, LOC100415843, LOC100415862, LOC100415883, LOC100499185, LOC100682404, LOC100682406, LOC100682430, LOC100682433, LOC100682438, LOC100682441, LOC100682449, LOC100682470, LOC100682473, LOC100682496, LOC100682501, LOC100682505, LOC100682506, LOC100682512, LOC100682517, LOC100820701, LOC100859948, LOC100859955, LOC100859960, LOC100873130, LOC100873132, LOC101290590, LOC101290591, LOC101290630, LOC101290631, LOC101290636, LOC101290654, LOC101290664, LOC101290666, LOC101669846, LOC123038620, LOC123039206, LOC123039698, LOC123039743, LOC123039787, LOC123040104, LOC123040112, LOC123040183, LOC123040184, LOC123040191, LOC123040412, LOC123040424, LOC123040425, LOC123040507, LOC123040571, LOC123040573, LOC123040752, LOC123041130, LOC123041242, LOC123041377, LOC123041738, LOC123041767, LOC123041826, LOC123042006, LOC123042028, LOC123042291, LOC123042301, LOC123042444, LOC123042445, LOC123042476, LOC123042478, LOC123042750, LOC123042897, LOC123042899, LOC123042978, LOC123043005, LOC123043014, LOC123043050, LOC123043073, LOC123043081, LOC123043238, LOC123043285, LOC123043328, LOC123043331, LOC123043396, LOC123043398, LOC123043436, LOC123043471, LOC123043482, LOC123043500, LOC123043615, LOC123043638, LOC123043677, LOC123043781, LOC123043846, LOC123044028, LOC123044160, LOC123044194, LOC123044219, LOC123044226, LOC123044350, LOC123044353, LOC123044430, LOC123044441, LOC123044473, LOC123044475, LOC123044608, LOC123044639, LOC123044655, LOC123044662, LOC123044723, LOC123044758, LOC123044809, LOC123044925, LOC123044949, LOC123044980, LOC123045043, LOC123045072, LOC123045110, LOC123045331, LOC123045379, LOC123045523, LOC123045540, LOC123045551, LOC123045591, LOC123045605, LOC123045680, LOC123045687, LOC123045708, LOC123045761, LOC123045905, LOC123045925, LOC123045927, LOC123045948, LOC123046042, LOC123046086, LOC123046088, LOC123046102, LOC123046106, LOC123046108, LOC123046120, LOC123046145, LOC123046187, LOC123046209, LOC123046237, LOC123046245, LOC123046325, LOC123046344, LOC123046367, LOC123046410, LOC123046473, LOC123046692, LOC123046728, LOC123046776, LOC123046778, LOC123046795, LOC123046881, LOC123046943, LOC123046944, LOC123046954, LOC123046997, LOC123047000, LOC123047096, LOC123047097, LOC123047130, LOC123047147, LOC123047183, LOC123047193, LOC123047221, LOC123047259, LOC123047288, LOC123047441, LOC123047457, LOC123047460, LOC123047461, LOC123047495, LOC123047543, LOC123047991, LOC123048156, LOC123048254, LOC123048256, LOC123048257, LOC123048258, LOC123048259, LOC123048273, LOC123048277, LOC123048294, LOC123048309, LOC123048346, LOC123048347, LOC123048350, LOC123048357, LOC123048551, LOC123048584, LOC123048605, LOC123049002, LOC123049012, LOC123049061, LOC123049117, LOC123049193, LOC123049368, LOC123049559, LOC123049705, LOC123049726, LOC123049791, LOC123049863, LOC123049986, LOC123050141, LOC123050221, LOC123050225, LOC123050354, LOC123050359, LOC123050388, LOC123050389, LOC123050416, LOC123050417, LOC123050443, LOC123050503, LOC123050585, LOC123050789, LOC123050824, LOC123050856, LOC123050874, LOC123050916, LOC123050951, LOC123051067, LOC123051070, LOC123051085, LOC123051108, LOC123051110, LOC123051131, LOC123051135, LOC123051157, LOC123051182, LOC123051262, LOC123051308, LOC123051323, LOC123051328, LOC123051336, LOC123051338, LOC123051339, LOC123051342, LOC123051364, LOC123051381, LOC123051406, LOC123051441, LOC123051494, LOC123051534, LOC123051611, LOC123051637, LOC123051671, LOC123051683, LOC123051720, LOC123051740, LOC123051903, LOC123051999, LOC123052085, LOC123052098, LOC123052107, LOC123052163, LOC123052219, LOC123052296, LOC123052304, LOC123052532, LOC123052582, LOC123052650, LOC123052694, LOC123052740, LOC123052851, LOC123053041, LOC123053042, LOC123053053, LOC123053161, LOC123053169, LOC123053221, LOC123053385, LOC123053434, LOC123053467, LOC123053560, LOC123053566, LOC123053581, LOC123053774, LOC123053797, LOC123053816, LOC123053923, LOC123053932, LOC123053969, LOC123053982, LOC123053984, LOC123053985, LOC123053986, LOC123054000, LOC123054030, LOC123054063, LOC123054115, LOC123054121, LOC123054180, LOC123054197, LOC123054247, LOC123054252, LOC123054284, LOC123054551, LOC123054575, LOC123054632, LOC123054633, LOC123054635, LOC123054641, LOC123054669, LOC123054685, LOC123054717, LOC123054777, LOC123054784, LOC123054832, LOC123054841, LOC123054890, LOC123054911, LOC123054912, LOC123054913, LOC123054920, LOC123054960, LOC123054990, LOC123055095, LOC123055260, LOC123055267, LOC123055338, LOC123055375, LOC123055487, LOC123055768, LOC123055773, LOC123056732, LOC123057580, LOC123057652, LOC123057661, LOC123057852, LOC123057925, LOC123057950, LOC123058228, LOC123058366, LOC123058405, LOC123058519, LOC123058537, LOC123058625, LOC123058693, LOC123058793, LOC123058891, LOC123059115, LOC123059324, LOC123059446, LOC123059447, LOC123059574, LOC123059740, LOC123059755, LOC123059767, LOC123059834, LOC123059890, LOC123059924, LOC123059962, LOC123060025, LOC123060149, LOC123060161, LOC123060184, LOC123060230, LOC123060240, LOC123060273, LOC123060339, LOC123060357, LOC123060358, LOC123060380, LOC123060420, LOC123060506, LOC123060507, LOC123060587, LOC123060608, LOC123060617, LOC123060768, LOC123060779, LOC123060780, LOC123060802, LOC123060806, LOC123060897, LOC123060960, LOC123060988, LOC123061105, LOC123061159, LOC123061198, LOC123061226, LOC123061312, LOC123061325, LOC123061558, LOC123061567, LOC123061581, LOC123061638, LOC123061687, LOC123061692, LOC123061718, LOC123061740, LOC123061745, LOC123061765, LOC123061860, LOC123061864, LOC123061897, LOC123061975, LOC123062026, LOC123062039, LOC123062059, LOC123062060, LOC123062074, LOC123062082, LOC123062152, LOC123062173, LOC123062286, LOC123062324, LOC123062328, LOC123062351, LOC123062352, LOC123062420, LOC123062465, LOC123062525, LOC123062549, LOC123062589, LOC123062673, LOC123062701, LOC123062809, LOC123062915, LOC123062920, LOC123063086, LOC123063198, LOC123063199, LOC123063208, LOC123063246, LOC123063295, LOC123063298, LOC123063326, LOC123063345, LOC123063415, LOC123063456, LOC123063578, LOC123063662, LOC123063735, LOC123063827, LOC123064487, LOC123064535, LOC123064615, LOC123064776, LOC123064834, LOC123064856, LOC123064858, LOC123064864, LOC123064947, LOC123064987, LOC123065267, LOC123065271, LOC123065477, LOC123065523, LOC123065607, LOC123065725, LOC123065731, LOC123065816, LOC123065935, LOC123065943, LOC123065983, LOC123066046, LOC123066270, LOC123066457, LOC123066528, LOC123066764, LOC123066766, LOC123066864, LOC123066865, LOC123066866, LOC123066897, LOC123066916, LOC123066929, LOC123067183, LOC123067258, LOC123067325, LOC123067667, LOC123067684, LOC123067720, LOC123067774, LOC123067864, LOC123068029, LOC123068180, LOC123068186, LOC123068232, LOC123068277, LOC123068306, LOC123068341, LOC123068377, LOC123068633, LOC123068644, LOC123068681, LOC123068726, LOC123068744, LOC123068780, LOC123068886, LOC123068888, LOC123068919, LOC123068925, LOC123068960, LOC123069058, LOC123069064, LOC123069147, LOC123069152, LOC123069166, LOC123069208, LOC123069272, LOC123069345, LOC123069361, LOC123069364, LOC123069501, LOC123069510, LOC123069556, LOC123069600, LOC123069691, LOC123069734, LOC123069752, LOC123069867, LOC123069945, LOC123069946, LOC123069953, LOC123069963, LOC123070200, LOC123070203, LOC123070213, LOC123070231, LOC123070244, LOC123070308, LOC123070318, LOC123070342, LOC123070351, LOC123070375, LOC123070379, LOC123070421, LOC123070513, LOC123070552, LOC123070558, LOC123070587, LOC123070685, LOC123070689, LOC123070730, LOC123070763, LOC123070785, LOC123070786, LOC123070798, LOC123070807, LOC123070834, LOC123070879, LOC123070903, LOC123070997, LOC123071005, LOC123071048, LOC123071059, LOC123071076, LOC123071089, LOC123071092, LOC123071126, LOC123071203, LOC123071253, LOC123071344, LOC123071348, LOC123071405, LOC123071437, LOC123071491, LOC123071651, LOC123071780, LOC123072105, LOC123072106, LOC123072112, LOC123072275, LOC123072397, LOC123072467, LOC123072621, LOC123072790, LOC123072804, LOC123073517, LOC123073645, LOC123073646, LOC123073828, LOC123073850, LOC123074397, LOC123074549, LOC123074578, LOC123074624, LOC123074628, LOC123074700, LOC123074884, LOC123074984, LOC123075096, LOC123075567, LOC123075649, LOC123075814, LOC123075872, LOC123075962, LOC123076403, LOC123076730, LOC123076738, LOC123076775, LOC123076833, LOC123076846, LOC123076851, LOC123076890, LOC123076902, LOC123076906, LOC123076922, LOC123077157, LOC123077171, LOC123077174, LOC123077191, LOC123077232, LOC123077247, LOC123077285, LOC123077330, LOC123077365, LOC123077383, LOC123077387, LOC123077409, LOC123077414, LOC123077436, LOC123077445, LOC123077581, LOC123077582, LOC123077675, LOC123077689, LOC123077712, LOC123077860, LOC123077879, LOC123078046, LOC123078087, LOC123078177, LOC123078269, LOC123078313, LOC123078367, LOC123078425, LOC123078640, LOC123078653, LOC123078683, LOC123078759, LOC123078792, LOC123078832, LOC123078865, LOC123078962, LOC123078993, LOC123079088, LOC123079098, LOC123079102, LOC123079151, LOC123079172, LOC123079289, LOC123079307, LOC123079381, LOC123079430, LOC123079457, LOC123079464, LOC123079488, LOC123079489, LOC123079560, LOC123079611, LOC123079680, LOC123079747, LOC123079778, LOC123079806, LOC123079824, LOC123079860, LOC123079984, LOC123079989, LOC123079991, LOC123080105, LOC123080389, LOC123080390, LOC123080436, LOC123080506, LOC123080545, LOC123080638, LOC123080701, LOC123080856, LOC123080895, LOC123080934, LOC123080956, LOC123080963, LOC123080971, LOC123081042, LOC123081506, LOC123081901, LOC123081930, LOC123082266, LOC123082324, LOC123082456, LOC123082515, LOC123082516, LOC123082930, LOC123082934, LOC123082998, LOC123083000, LOC123083078, LOC123083250, LOC123083251, LOC123083274, LOC123083277, LOC123083350, LOC123083354, LOC123083372, LOC123084354, LOC123084672, LOC123084682, LOC123084685, LOC123084707, LOC123084709, LOC123084716, LOC123084835, LOC123084953, LOC123084961, LOC123084994, LOC123085097, LOC123085100, LOC123085122, LOC123085147, LOC123085178, LOC123085283, LOC123085314, LOC123085316, LOC123085371, LOC123085381, LOC123085413, LOC123085440, LOC123085466, LOC123085481, LOC123085753, LOC123085815, LOC123085854, LOC123086014, LOC123086313, LOC123086341, LOC123086342, LOC123086349, LOC123086384, LOC123086397, LOC123086460, LOC123086471, LOC123086512, LOC123086540, LOC123086541, LOC123086556, LOC123086651, LOC123086780, LOC123086820, LOC123086941, LOC123087100, LOC123087101, LOC123087134, LOC123087136, LOC123087153, LOC123087323, LOC123087560, LOC123087631, LOC123087753, LOC123087796, LOC123087845, LOC123087860, LOC123087889, LOC123087913, LOC123087992, LOC123087993, LOC123087994, LOC123088069, LOC123088098, LOC123088174, LOC123088184, LOC123088253, LOC123088306, LOC123088307, LOC123088309, LOC123088406, LOC123088429, LOC123088590, LOC123088644, LOC123089269, LOC123089307, LOC123089408, LOC123089423, LOC123089572, LOC123089637, LOC123089804, LOC123090612, LOC123090825, LOC123090827, LOC123090862, LOC123090881, LOC123090936, LOC123091014, LOC123091068, LOC123091148, LOC123091197, LOC123091261, LOC123091320, LOC123091366, LOC123091377, LOC123091378, LOC123091483, LOC123091647, LOC123091662, LOC123091705, LOC123091749, LOC123091799, LOC123091852, LOC123091950, LOC123092190, LOC123092249, LOC123092263, LOC123092295, LOC123092369, LOC123092398, LOC123092442, LOC123092445, LOC123092458, LOC123092501, LOC123092565, LOC123092576, LOC123092625, LOC123092638, LOC123092669, LOC123092671, LOC123092675, LOC123092727, LOC123092728, LOC123092761, LOC123092781, LOC123092890, LOC123092911, LOC123092913, LOC123092940, LOC123093070, LOC123093127, LOC123093135, LOC123093156, LOC123093248, LOC123093281, LOC123093285, LOC123093298, LOC123093384, LOC123093421, LOC123093428, LOC123093450, LOC123093476, LOC123093544, LOC123093580, LOC123093638, LOC123093639, LOC123093657, LOC123093722, LOC123093808, LOC123093822, LOC123093833, LOC123093847, LOC123093857, LOC123093865, LOC123093971, LOC123094040, LOC123094122, LOC123094153, LOC123094154, LOC123094220, LOC123094397, LOC123094483, LOC123094831, LOC123094842, LOC123094866, LOC123094885, LOC123095651, LOC123095814, LOC123095837, LOC123095878, LOC123095906, LOC123095907, LOC123095926, LOC123095966, LOC123096008, LOC123096043, LOC123096060, LOC123096134, LOC123096152, LOC123096188, LOC123096295, LOC123096346, LOC123096367, LOC123096447, LOC123096552, LOC123096563, LOC123096575, LOC123096653, LOC123096668, LOC123096733, LOC123097129, LOC123097184, LOC123097237, LOC123097291, LOC123097394, LOC123097521, LOC123097526, LOC123097585, LOC123097603, LOC123097625, LOC123097636, LOC123097678, LOC123097684, LOC123097686, LOC123097720, LOC123097767, LOC123097784, LOC123097813, LOC123097814, LOC123097829, LOC123097830, LOC123097867, LOC123097883, LOC123097934, LOC123097948, LOC123097963, LOC123097973, LOC123097980, LOC123098022, LOC123098023, LOC123098055, LOC123098079, LOC123098166, LOC123098169, LOC123098190, LOC123098192, LOC123098214, LOC123098355, LOC123098400, LOC123098411, LOC123098428, LOC123098515, LOC123098548, LOC123098569, LOC123098601, LOC123098654, LOC123098668, LOC123098669, LOC123098698, LOC123098716, LOC123098756, LOC123098815, LOC123098850, LOC123098899, LOC123098913, LOC123099040, LOC123099055, LOC123099070, LOC123099077, LOC123099089, LOC123099110, LOC123099172, LOC123099216, LOC123099234, LOC123099239, LOC123099298, LOC123099299, LOC123099357, LOC123099519, LOC123099549, LOC123099576, LOC123099848, LOC123099871, LOC123099923, LOC123099932, LOC123099981, LOC123100215, LOC123100463, LOC123100464, LOC123100488, LOC123100632, LOC123100717, LOC123100813, LOC123100821, LOC123101854, LOC123101914, LOC123101915, LOC123101938, LOC123101944, LOC123101959, LOC123102011, LOC123102061, LOC123102098, LOC123102160, LOC123102237, LOC123102257, LOC123102264, LOC123102293, LOC123102323, LOC123102395, LOC123102592, LOC123102624, LOC123102663, LOC123102680, LOC123102809, LOC123102909, LOC123102911, LOC123103012, LOC123103026, LOC123103035, LOC123103065, LOC123103099, LOC123103100, LOC123103119, LOC123103230, LOC123103232, LOC123103246, LOC123103256, LOC123103280, LOC123103338, LOC123103377, LOC123103438, LOC123103441, LOC123103576, LOC123103578, LOC123103579, LOC123103602, LOC123103607, LOC123103625, LOC123103664, LOC123103683, LOC123103697, LOC123103761, LOC123103769, LOC123103847, LOC123103922, LOC123103928, LOC123103933, LOC123103934, LOC123103939, LOC123103964, LOC123104020, LOC123104030, LOC123104164, LOC123104178, LOC123104279, LOC123104297, LOC123104303, LOC123104304, LOC123104334, LOC123104391, LOC123104438, LOC123104489, LOC123104526, LOC123104542, LOC123104549, LOC123104574, LOC123104614, LOC123104649, LOC123104753, LOC123104876, LOC123104911, LOC123104942, LOC123104987, LOC123105040, LOC123105079, LOC123105106, LOC123105200, LOC123105206, LOC123105215, LOC123105222, LOC123105228, LOC123105237, LOC123105261, LOC123105284, LOC123105314, LOC123105337, LOC123105340, LOC123105341, LOC123105344, LOC123105414, LOC123105418, LOC123105429, LOC123105516, LOC123105627, LOC123105650, LOC123105718, LOC123105724, LOC123105773, LOC123105786, LOC123105817, LOC123105831, LOC123105839, LOC123105856, LOC123105863, LOC123105984, LOC123105991, LOC123106003, LOC123106024, LOC123106033, LOC123106048, LOC123106100, LOC123106115, LOC123106176, LOC123106177, LOC123106258, LOC123106379, LOC123106400, LOC123106459, LOC123106843, LOC123106921, LOC123106994, LOC123107099, LOC123107102, LOC123107153, LOC123107274, LOC123107348, LOC123107442, LOC123107444, LOC123107446, LOC123107447, LOC123107450, LOC123107778, LOC123107905, LOC123108104, LOC123108276, LOC123108298, LOC123108299, LOC123108313, LOC123108417, LOC123108467, LOC123108548, LOC123108582, LOC123108593, LOC123110039, LOC123110040, LOC123110058, LOC123110066, LOC123110078, LOC123110232, LOC123110233, LOC123110303, LOC123110413, LOC123110421, LOC123110432, LOC123110451, LOC123110477, LOC123110484, LOC123110500, LOC123110571, LOC123110776, LOC123110801, LOC123110808, LOC123110846, LOC123110860, LOC123110863, LOC123111042, LOC123111084, LOC123111087, LOC123111163, LOC123111194, LOC123111215, LOC123111229, LOC123111230, LOC123111248, LOC123111267, LOC123111423, LOC123111561, LOC123111570, LOC123111653, LOC123111778, LOC123111779, LOC123111818, LOC123111824, LOC123111837, LOC123111918, LOC123111970, LOC123111988, LOC123112068, LOC123112076, LOC123112098, LOC123112155, LOC123112158, LOC123112162, LOC123112163, LOC123112167, LOC123112199, LOC123112203, LOC123112251, LOC123112261, LOC123112402, LOC123112452, LOC123112534, LOC123112539, LOC123112552, LOC123112559, LOC123112560, LOC123112614, LOC123112677, LOC123112736, LOC123112760, LOC123112806, LOC123112822, LOC123112845, LOC123112886, LOC123113033, LOC123113037, LOC123113052, LOC123113082, LOC123113163, LOC123113202, LOC123113245, LOC123113272, LOC123113276, LOC123113372, LOC123113398, LOC123113512, LOC123113519, LOC123113548, LOC123113580, LOC123113606, LOC123113607, LOC123113609, LOC123113658, LOC123113684, LOC123113689, LOC123113703, LOC123113831, LOC123113861, LOC123113898, LOC123113970, LOC123114050, LOC123114056, LOC123114072, LOC123114130, LOC123114181, LOC123114279, LOC123114304, LOC123114370, LOC123114600, LOC123115397, LOC123115399, LOC123115526, LOC123115575, LOC123115577, LOC123115586, LOC123115949, LOC123116183, LOC123116228, LOC123116229, LOC123116432, LOC123116583, LOC123116584, LOC123116585, LOC123116830, LOC123117220, LOC123117627, LOC123117885, LOC123117886, LOC123119011, LOC123119044, LOC123119061, LOC123119080, LOC123119186, LOC123119282, LOC123119285, LOC123119305, LOC123119337, LOC123119420, LOC123119439, LOC123119443, LOC123119451, LOC123119474, LOC123119489, LOC123119505, LOC123119590, LOC123119777, LOC123119799, LOC123119858, LOC123119862, LOC123119882, LOC123119884, LOC123120013, LOC123120027, LOC123120082, LOC123120214, LOC123120269, LOC123120301, LOC123120310, LOC123120341, LOC123120420, LOC123120452, LOC123120533, LOC123120536, LOC123120720, LOC123120873, LOC123120877, LOC123120902, LOC123121084, LOC123121281, LOC123121341, LOC123121342, LOC123121343, LOC123121374, LOC123121445, LOC123121462, LOC123121476, LOC123121538, LOC123121546, LOC123121554, LOC123121555, LOC123121610, LOC123121632, LOC123121634, LOC123121699, LOC123121702, LOC123121703, LOC123121709, LOC123121734, LOC123121770, LOC123121778, LOC123121822, LOC123121930, LOC123121936, LOC123121941, LOC123121961, LOC123122036, LOC123122039, LOC123122052, LOC123122058, LOC123122059, LOC123122101, LOC123122168, LOC123122212, LOC123122248, LOC123122308, LOC123122313, LOC123122343, LOC123122392, LOC123122544, LOC123122559, LOC123122571, LOC123122663, LOC123122704, LOC123122724, LOC123122753, LOC123122787, LOC123122789, LOC123122848, LOC123122887, LOC123122915, LOC123123029, LOC123123031, LOC123123032, LOC123123044, LOC123123050, LOC123123053, LOC123123081, LOC123123107, LOC123123127, LOC123123129, LOC123123132, LOC123123133, LOC123123211, LOC123123214, LOC123123228, LOC123123233, LOC123123327, LOC123123332, LOC123123364, LOC123123383, LOC123123404, LOC123123418, LOC123123446, LOC123123463, LOC123123472, LOC123123540, LOC123123546, LOC123123566, LOC123123618, LOC123123764, LOC123123794, LOC123123868, LOC123124045, LOC123124059, LOC123124071, LOC123124209, LOC123124237, LOC123124462, LOC123124561, LOC123124613, LOC123124739, LOC123124862, LOC123124928, LOC123124960, LOC123125032, LOC123125187, LOC123125188, LOC123125189, LOC123125190, LOC123125282, LOC123125407, LOC123125438, LOC123125768, LOC123125866, LOC123125981, LOC123126145, LOC123126228, LOC123126234, LOC123126305, LOC123127204, LOC123127221, LOC123127307, LOC123127338, LOC123127363, LOC123127453, LOC123127494, LOC123127569, LOC123127591, LOC123127623, LOC123127643, LOC123127661, LOC123127675, LOC123127678, LOC123127713, LOC123127715, LOC123127802, LOC123127803, LOC123127804, LOC123127840, LOC123127872, LOC123127898, LOC123127902, LOC123127922, LOC123127945, LOC123128006, LOC123128025, LOC123128031, LOC123128045, LOC123128073, LOC123128079, LOC123128104, LOC123128105, LOC123128115, LOC123128123, LOC123128137, LOC123128146, LOC123128149, LOC123128186, LOC123128229, LOC123128258, LOC123128329, LOC123128364, LOC123128382, LOC123128383, LOC123128391, LOC123128476, LOC123128536, LOC123128571, LOC123128593, LOC123128624, LOC123128669, LOC123128724, LOC123128790, LOC123128852, LOC123128938, LOC123129002, LOC123129016, LOC123129081, LOC123129153, LOC123129210, LOC123129216, LOC123129885, LOC123129898, LOC123130292, LOC123130488, LOC123130501, LOC123130517, LOC123130544, LOC123131012, LOC123131018, LOC123131093, LOC123131325, LOC123131536, LOC123131541, LOC123131609, LOC123131611, LOC123131635, LOC123131642, LOC123131665, LOC123131692, LOC123131723, LOC123131911, LOC123131953, LOC123132013, LOC123132045, LOC123132253, LOC123132276, LOC123132309, LOC123132412, LOC123132423, LOC123132455, LOC123132472, LOC123132477, LOC123132508, LOC123132549, LOC123132578, LOC123133050, LOC123133128, LOC123133131, LOC123133137, LOC123133594, LOC123133995, LOC123134090, LOC123134346, LOC123134391, LOC123134421, LOC123134544, LOC123134574, LOC123134590, LOC123134736, LOC123134841, LOC123134924, LOC123135012, LOC123135024, LOC123135239, LOC123135337, LOC123135422, LOC123135434, LOC123135451, LOC123135452, LOC123135453, LOC123135454, LOC123135477, LOC123135519, LOC123135573, LOC123135734, LOC123135765, LOC123135816, LOC123135892, LOC123135905, LOC123135952, LOC123135973, LOC123136001, LOC123136061, LOC123136073, LOC123136118, LOC123136299, LOC123136321, LOC123136357, LOC123136487, LOC123136493, LOC123136502, LOC123136516, LOC123136540, LOC123136546, LOC123136584, LOC123136627, LOC123136633, LOC123136648, LOC123136741, LOC123136803, LOC123136821, LOC123136936, LOC123136940, LOC123136961, LOC123137026, LOC123137076, LOC123137212, LOC123137328, LOC123137383, LOC123137417, LOC123137433, LOC123137534, LOC123137535, LOC123137562, LOC123137563, LOC123137564, LOC123137605, LOC123137729, LOC123137736, LOC123137768, LOC123137806, LOC123137814, LOC123137826, LOC123137844, LOC123137862, LOC123137868, LOC123137891, LOC123137892, LOC123137905, LOC123137913, LOC123137945, LOC123137999, LOC123138008, LOC123138013, LOC123138096, LOC123138178, LOC123138216, LOC123138239, LOC123138250, LOC123138290, LOC123138323, LOC123138338, LOC123138401, LOC123138440, LOC123138464, LOC123138500, LOC123138505, LOC123138725, LOC123138783, LOC123138946, LOC123139001, LOC123139332, LOC123139879, LOC123139892, LOC123139919, LOC123139980, LOC123140058, LOC123140133, LOC123140137, LOC123140200, LOC123140281, LOC123140655, LOC123140702, LOC123140705, LOC123140800, LOC123141357, LOC123141358, LOC123141400, LOC123141544, LOC123141848, LOC123141920, LOC123141968, LOC123142175, LOC123142252, LOC123142317, LOC123142367, LOC123142935, LOC123142968, LOC123143006, LOC123143024, LOC123143047, LOC123143048, LOC123143050, LOC123143097, LOC123143144, LOC123143403, LOC123143439, LOC123143460, LOC123143470, LOC123143478, LOC123143548, LOC123143571, LOC123143584, LOC123143631, LOC123143693, LOC123143751, LOC123143803, LOC123143836, LOC123143868, LOC123143974, LOC123143989, LOC123144012, LOC123144049, LOC123144053, LOC123144096, LOC123144100, LOC123144134, LOC123144141, LOC123144146, LOC123144159, LOC123144162, LOC123144196, LOC123144225, LOC123144362, LOC123144410, LOC123144654, LOC123144694, LOC123144725, LOC123144749, LOC123144757, LOC123144765, LOC123144779, LOC123144791, LOC123144854, LOC123144878, LOC123144879, LOC123144908, LOC123144909, LOC123144936, LOC123144965, LOC123144990, LOC123144994, LOC123145026, LOC123145027, LOC123145044, LOC123145101, LOC123145123, LOC123145129, LOC123145139, LOC123145165, LOC123145207, LOC123145213, LOC123145228, LOC123145245, LOC123145281, LOC123145288, LOC123145289, LOC123145295, LOC123145303, LOC123145377, LOC123145434, LOC123145478, LOC123145499, LOC123145506, LOC123145510, LOC123145544, LOC123145569, LOC123145599, LOC123145655, LOC123145689, LOC123145716, LOC123145789, LOC123145804, LOC123145822, LOC123145852, LOC123145863, LOC123145931, LOC123145958, LOC123145997, LOC123146017, LOC123146096, LOC123146117, LOC123146179, LOC123146193, LOC123146225, LOC123146255, LOC123146364, LOC123146368, LOC123146369, LOC123146972, LOC123147107, LOC123147276, LOC123147370, LOC123147441, LOC123147451, LOC123147466, LOC123147503, LOC123147523, LOC123147621, LOC123147663, LOC123147725, LOC123147740, LOC123147760, LOC123147790, LOC123147811, LOC123147855, LOC123147926, LOC123147957, LOC123148000, LOC123148007, LOC123148035, LOC123148078, LOC123148175, LOC123148234, LOC123148347, LOC123148443, LOC123148462, LOC123148514, LOC123148568, LOC123148574, LOC123148596, LOC123148598, LOC123148636, LOC123148643, LOC123148742, LOC123148814, LOC123148866, LOC123148878, LOC123148892, LOC123148922, LOC123149008, LOC123149010, LOC123149045, LOC123149072, LOC123149077, LOC123149126, LOC123149204, LOC123149235, LOC123149262, LOC123149334, LOC123149340, LOC123149430, LOC123149475, LOC123149769, LOC123149797, LOC123149798, LOC123149843, LOC123149877, LOC123149901, LOC123149964, LOC123150018, LOC123150035, LOC123150324, LOC123150328, LOC123150330, LOC123150571, LOC123150652, LOC123150684, LOC123150771, LOC123150854, LOC123150893, LOC123151102, LOC123151202, LOC123151221, LOC123151239, LOC123151258, LOC123151259, LOC123151295, LOC123151316, LOC123151337, LOC123151344, LOC123151415, LOC123151528, LOC123151603, LOC123151604, LOC123151633, LOC123151910, LOC123151922, LOC123151944, LOC123152042, LOC123152048, LOC123152052, LOC123152085, LOC123152095, LOC123152136, LOC123152137, LOC123152220, LOC123152475, LOC123152529, LOC123152667, LOC123152706, LOC123153596, LOC123153751, LOC123154092, LOC123154179, LOC123154225, LOC123154424, LOC123154437, LOC123154551, LOC123154578, LOC123154609, LOC123154635, LOC123154854, LOC123154930, LOC123154990, LOC123154993, LOC123155488, LOC123155556, LOC123155680, LOC123156061, LOC123156069, LOC123156221, LOC123156278, LOC123156316, LOC123156447, LOC123156556, LOC123156694, LOC123156701, LOC123156872, LOC123156993, LOC123156996, LOC123157039, LOC123157056, LOC123157116, LOC123157129, LOC123157133, LOC123157147, LOC123157167, LOC123157184, LOC123157220, LOC123157229, LOC123157236, LOC123157257, LOC123157349, LOC123157430, LOC123157707, LOC123157897, LOC123157917, LOC123158021, LOC123158440, LOC123158613, LOC123158859, LOC123158932, LOC123158946, LOC123159009, LOC123159032, LOC123159121, LOC123159206, LOC123159401, LOC123159508, LOC123159552, LOC123159571, LOC123159587, LOC123159605, LOC123159619, LOC123159722, LOC123159727, LOC123159835, LOC123159974, LOC123159992, LOC123160002, LOC123160075, LOC123160118, LOC123160132, LOC123160203, LOC123160236, LOC123160238, LOC123160296, LOC123160342, LOC123160434, LOC123160436, LOC123160464, LOC123160475, LOC123160482, LOC123160513, LOC123160552, LOC123160557, LOC123160565, LOC123160623, LOC123160631, LOC123160647, LOC123160985, LOC123160997, LOC123161050, LOC123161104, LOC123161148, LOC123161229, LOC123161317, LOC123161438, LOC123161482, LOC123161517, LOC123161565, LOC123161634, LOC123161689, LOC123161955, LOC123161999, LOC123162003, LOC123162043, LOC123162344, LOC123162411, LOC123162439, LOC123162481, LOC123162636, LOC123162914, LOC123163008, LOC123163068, LOC123163161, LOC123163188, LOC123163339, LOC123163645, LOC123163736, LOC123163790, LOC123163801, LOC123163832, LOC123163890, LOC123163925, LOC123164076, LOC123164099, LOC123164143, LOC123164162, LOC123164266, LOC123164297, LOC123164312, LOC123164340, LOC123164468, LOC123164477, LOC123164512, LOC123164583, LOC123164613, LOC123164630, LOC123164645, LOC123164647, LOC123164721, LOC123164801, LOC123164842, LOC123164889, LOC123164941, LOC123165013, LOC123165060, LOC123165077, LOC123165166, LOC123165179, LOC123165222, LOC123165289, LOC123165347, LOC123165497, LOC123165514, LOC123165516, LOC123165529, LOC123165539, LOC123165566, LOC123165567, LOC123165617, LOC123165672, LOC123165673, LOC123165694, LOC123165722, LOC123165733, LOC123165769, LOC123165782, LOC123165857, LOC123165873, LOC123165942, LOC123165955, LOC123165959, LOC123165992, LOC123166016, LOC123166052, LOC123166086, LOC123166092, LOC123166259, LOC123166273, LOC123166304, LOC123166393, LOC123166410, LOC123166424, LOC123166452, LOC123166457, LOC123166476, LOC123166578, LOC123166651, LOC123166683, LOC123166700, LOC123166750, LOC123166827, LOC123166939, LOC123167007, LOC123167046, LOC123167051, LOC123167099, LOC123167133, LOC123167155, LOC123167175, LOC123167180, LOC123167228, LOC123167237, LOC123167292, LOC123167316, LOC123167324, LOC123167341, LOC123167373, LOC123167460, LOC123167493, LOC123167582, LOC123167696, LOC123167873, LOC123167887, LOC123168000, LOC123168049, LOC123168057, LOC123168065, LOC123168117, LOC123168132, LOC123168161, LOC123168202, LOC123168296, LOC123168350, LOC123168416, LOC123168457, LOC123168481, LOC123168616, LOC123168675, LOC123168711, LOC123168788, LOC123169002, LOC123169012, LOC123169054, LOC123169172, LOC123169195, LOC123169213, LOC123169236, LOC123169305, LOC123169389, LOC123169398, LOC123169450, LOC123169461, LOC123169481, LOC123169620, LOC123169823, LOC123169852, LOC123170078, LOC123170206, LOC123170231, LOC123170278, LOC123170458, LOC123170527, LOC123170528, LOC123170723, LOC123170831, LOC123171565, LOC123171571, LOC123172219, LOC123172266, LOC123172359, LOC123172482, LOC123172496, LOC123172575, LOC123172586, LOC123172606, LOC123172933, LOC123174852, LOC123174906, LOC123175618, LOC123175967